A KEGG organism pathway
Organism: Spiroplasma platyhelix (Prokaryotes > Bacteria > Mycoplasmatota > Spiroplasma)
Derived from the reference map by orthology, which does not show that the pathway is active here.

## Reaction sequence 1
(1) Pyruvate + Thiamin diphosphate => 2-(alpha-Hydroxyethyl)thiamine diphosphate. Pyruvate + Thiamin diphosphate <=> 2-(alpha-Hydroxyethyl)thiamine diphosphate + CO2 (R00014, EC 1.2.4.1). Catalysed by pyruvate dehydrogenase E1 component subunit alpha: pdhA (SPLAT_v1c04840); pyruvate dehydrogenase E1 component subunit beta: pdhB (SPLAT_v1c04830).
(2) 2-(alpha-Hydroxyethyl)thiamine diphosphate + Enzyme N6-(lipoyl)lysine <=> [Dihydrolipoyllysine-residue acetyltransferase] S-acetyldihydrolipoyllysine + Thiamin diphosphate (R03270, EC 1.2.4.1). Catalysed by pyruvate dehydrogenase E1 component subunit alpha: pdhA; pyruvate dehydrogenase E1 component subunit beta: pdhB.
(3) [Dihydrolipoyllysine-residue acetyltransferase] S-acetyldihydrolipoyllysine => Acetyl-CoA + Enzyme N6-(dihydrolipoyl)lysine. Acetyl-CoA + Enzyme N6-(dihydrolipoyl)lysine <=> CoA + [Dihydrolipoyllysine-residue acetyltransferase] S-acetyldihydrolipoyllysine (R02569, EC 2.3.1.12). Catalysed by pyruvate dehydrogenase E2 component (dihydrolipoyllysine-residue acetyltransferase): pdhC (SPLAT_v1c04820).
  Alternative to steps 1-3: Pyruvate => Acetyl-CoA. Pyruvate + CoA + NAD+ <=> Acetyl-CoA + CO2 + NADH + H+ (R00209, EC 1.2.1.104). Catalysed by pyruvate dehydrogenase E1 component subunit alpha: pdhA; pyruvate dehydrogenase E1 component subunit beta: pdhB; dihydrolipoyl dehydrogenase: pdhD (SPLAT_v1c02130); pyruvate dehydrogenase E2 component (dihydrolipoyllysine-residue acetyltransferase): pdhC.
(4) Enzyme N6-(dihydrolipoyl)lysine <=> Enzyme N6-(lipoyl)lysine. Enzyme N6-(dihydrolipoyl)lysine + NAD+ <=> Enzyme N6-(lipoyl)lysine + NADH + H+ (R07618, EC 1.8.1.4). Catalysed by dihydrolipoyl dehydrogenase: pdhD.

## Further reactions
  Dihydrolipoylprotein <=> Lipoylprotein. Dihydrolipoylprotein + NAD+ <=> Lipoylprotein + NADH + H+ (R03815, EC 1.8.1.4). Catalysed by dihydrolipoyl dehydrogenase: pdhD.
  (R)-Lipoate => Lipoyl-AMP. ATP + (R)-Lipoate <=> Diphosphate + Lipoyl-AMP (R07770, EC 6.3.1.20). Catalysed by lipoate---protein ligase: lplA (SPLAT_v1c02180).
  Octanoic acid => [Lipoyl-carrier protein E2]-N6-octanoyl-L-lysine. ATP + Octanoic acid + Lipoyl-carrier protein E2 <=> [Lipoyl-carrier protein E2]-N6-octanoyl-L-lysine + AMP + Diphosphate (R12429, EC 6.3.1.20). Catalysed by lipoate---protein ligase: lplA.
  (R)-Lipoate => Lipoylprotein. ATP + (R)-Lipoate + Glycine cleavage system H <=> Lipoylprotein + AMP + Diphosphate (R12433, EC 6.3.1.20). Catalysed by lipoate---protein ligase: lplA.
  Dihydrolipoate => Dihydrolipoyl-AMP. ATP + Dihydrolipoate <=> Dihydrolipoyl-AMP + Diphosphate (R12434). Catalysed by lipoate---protein ligase: lplA.
  (R)-Lipoate => Enzyme N6-(lipoyl)lysine. ATP + (R)-Lipoate + Lipoyl-carrier protein E2 <=> Enzyme N6-(lipoyl)lysine + AMP + Diphosphate (R12449, EC 6.3.1.20). Catalysed by lipoate---protein ligase: lplA.

This pathway is Lipoic acid metabolism - Spiroplasma platyhelix.
KEGG pathway splt00785
Class: Metabolism > Metabolism of cofactors and vitamins

## Modules complete in this genome
  Pyruvate oxidation, pyruvate => acetyl-CoA (M00307)
